# Pax2
Organism: Mus musculus (translated from human by orthology)
Identifier: G3X8Q7

Regulation collected from pathway and interaction resources:
Paxip1 (PAX-interacting protein 1) activates Pax2 [HPRD, Lit-BM-17, SIGNOR; PMID 10908331, 17925232]
Lhx2 (LIM/homeobox protein Lhx2) activates Pax2 [SPIKE; PMID 19906857]
Mapk8 activates Pax2 [CancerCellMap, HPRD, Kinexus, PhosphoPoint, SPIKE, Wang; PMID 11700324]
Pax6 (Paired box protein Pax-6) inhibits Pax2 [SPIKE; PMID 10354469]
Ppm1b (Protein phosphatase 1B) inhibits Pax2 [SIGNOR; PMID 25631048]
Six1 (Homeobox protein SIX1) activates Pax2 [SPIKE; PMID 17035528]
Tle4 (Transducin-like enhancer protein 4) inhibits Pax2 [SIGNOR; PMID 25631048]
Wnt1 (Proto-oncogene Wnt-1) activates Pax2 [SPIKE; PMID 18495817]
Signalling regulators without a cited paper, each activates Pax2: Pofut1 [Cui2007, Wang]
Wt1 represses transcription of Pax2 [DoRothEA-A, ExTRI, NTNU.Curated, RegNetwork, SIGNOR, TRED, TRRUST, DoRothEA confidence A; PMID 19401348, 21378168, 7720589, 9738017, 9916932]
Pax6 (Paired box protein Pax-6) represses transcription of Pax2 [ExTRI, GEREDB, NTNU.Curated, Pavlidis2021; PMID 10804178, 11003833, 12721955]
Dnmt1 (DNA (cytosine-5)-methyltransferase 1) induces transcription of Pax2 [ExTRI, NTNU.Curated; PMID 21378168]
Yy1 (Transcriptional repressor protein YY1) induces transcription of Pax2 [ExTRI, GEREDB, NTNU.Curated, Pavlidis2021; PMID 15013809]
Transcription factors without a cited paper, each regulates transcription of Pax2: E2f1 [PAZAR, RegNetwork, TRED, DoRothEA confidence A]
Transcription factors without a cited paper, each represses transcription of Pax2: Nr2e1 [TFe, DoRothEA confidence A]
Binding partners, no direction known: Eya1 [SPIKE; PMID 16916509]; Id2 [Cui2007, HPRD, NetPath, SPIKE, Wang; PMID 11134340]; Mapk8ip1 [CancerCellMap, Cui2007, HPRD, Wang; PMID 11700324]; Pax5 [Cui2007, Wang]; Smad2 [Cui2007, Wang]; Smad3 [Cui2007, Wang]; Smad4 [Cui2007, Wang]